Pathway: Lysosome - Spodoptera litura (tobacco cutworm)
KEGG pathway sliu04142
Organism: Spodoptera litura (tobacco cutworm) (Eukaryotes > Animals > Insects > Lepidoptera)
Derived from the reference map by orthology, which does not show that the pathway is active here.
Class: Cellular Processes > Transport and catabolism

Genes:
* 111355445: V-type proton ATPase 116 kDa subunit a-like [K02154]
* 111355630: V-type proton ATPase 116 kDa subunit a isoform X1 [K02154]
* Vha100-2 (111355693): V-type proton ATPase 116 kDa subunit a [K02154]
* 111360838: V-type proton ATPase 116 kDa subunit a-like [K02154]
* VhaAC39-1 (111363139): V-type proton ATPase subunit d [K02146]
* VhaSFD (111353707): V-type proton ATPase subunit H isoform X1 [K02144]
* VhaAC45 (111351287): uncharacterized protein LOC111351287 [K03662]
* VATPc (111358220): V-type proton ATPase 16 kDa proteolipid subunit [K02155]
* VhaPPA1-1 (111349458): V-type proton ATPase 21 kDa proteolipid subunit-like [K03661]
* Rbcn-3A (111354986): dmX-like protein 2 isoform X1 [K24155]
* Rbcn-3B (111349997): WD repeat-containing protein 7 [K24738]
* mtd (111355294): oxidation resistance protein 1 isoform X1 [K25442]
* 111349024: cathepsin B-like cysteine proteinase 5 [K01363; EC 3.4.22.1]
* 111359566: cathepsin B-like [K01363; EC 3.4.22.1]
* CtsB (111359583): cathepsin B-like [K01363; EC 3.4.22.1]
* CatD (111357512): lysosomal aspartic protease [K01379; EC 3.4.23.5]
* [EC:3.4.23.5]
* LOC111356276 (111356276): putative cysteine proteinase CG12163 [K01373; EC 3.4.22.41]
* Bcp (111357435): cathepsin L1 [K01365; EC 3.4.22.15]
* 111354279: cathepsin O-like [K01374; EC 3.4.22.42]
* 111354280: cathepsin O-like isoform X1 [K01374; EC 3.4.22.42]
* 111355132: probable alpha-glucosidase Os06g0675700 [K12316; EC 3.2.1.20]
* 111358548: glucosylceramidase-like [K01201; EC 3.2.1.45]
* 111360252: glucosylceramidase-like [K01201; EC 3.2.1.45]
* 111360406: glucosylceramidase-like isoform X1 [K01201; EC 3.2.1.45]
* 111354373: alpha-N-acetylgalactosaminidase isoform X1 [K01204; EC 3.2.1.49]
* 111354331: alpha-N-acetylglucosaminidase-like [K01205; EC 3.2.1.50]
* 111347769: beta-glucuronidase [K01195; EC 3.2.1.31]
* Fuca (111351994): tissue alpha-L-fucosidase-like [K01206; EC 3.2.1.51]
* Hexo1 (111348288): chitooligosaccharidolytic beta-N-acetylglucosaminidase [K12373; EC 3.2.1.52]
* 111356591: beta-hexosaminidase subunit beta-like [K12373; EC 3.2.1.52]
* 111356708: beta-hexosaminidase subunit beta-like [K12373; EC 3.2.1.52]
* Hexo2 (111358913): chitooligosaccharidolytic beta-N-acetylglucosaminidase [K12373; EC 3.2.1.52]
* 111364912: beta-hexosaminidase subunit beta-like [K12373; EC 3.2.1.52]
* beta-Man (111350414): beta-mannosidase [K01192; EC 3.2.1.25]
* 111354893: lysosomal alpha-mannosidase-like isoform X1 [K12311; EC 3.2.1.24]
* 111359162: lysosomal alpha-mannosidase-like [K12311; EC 3.2.1.24]
* 111360078: lysosomal alpha-mannosidase-like isoform X1 [K12311; EC 3.2.1.24]
* 111364632: uncharacterized protein LOC111364632 isoform X1 [K01197; EC 3.2.1.35]
* 111355560: arylsulfatase B-like isoform X1 [K01135; EC 3.1.6.12]
* 111355578: arylsulfatase B-like [K01135; EC 3.1.6.12]
* 111355604: arylsulfatase J-like [K01135; EC 3.1.6.12]
* 111355658: arylsulfatase B-like [K01135; EC 3.1.6.12]
* 111358595: arylsulfatase
* 111360153: N-acetylglucosamine-6-sulfatase-like isoform X1 [K01137; EC 3.1.6.14]
* Ids (111363280): iduronate 2-sulfatase [K01136; EC 3.1.6.13]
* Sgsh (111362575): N-sulphoglucosamine sulphohydrolase [K01565; EC 3.10.1.1]
* LOC111350604 (111350604): uncharacterized protein LOC111350604 [K01052; EC 3.1.1.13]
* LOC111353258 (111353258): lipase 3-like [K01052; EC 3.1.1.13]
* LOC111354534 (111354534): gastric triacylglycerol lipase-like [K01052; EC 3.1.1.13]
* 111354691: lipase 3-like [K01052; EC 3.1.1.13]
* LOC111356941 (111356941): lipase 3-like [K01052; EC 3.1.1.13]
* 111359627: lipase 1-like [K01052; EC 3.1.1.13]
* LOC111360555 (111360555): lipase 3-like [K01052; EC 3.1.1.13]
* LOC111360556 (111360556): lipase 3-like [K01052; EC 3.1.1.13]
* LOC111361980 (111361980): lipase 3-like [K01052; EC 3.1.1.13]
* LOC111352732 (111352732): group XV phospholipase A2-like [K06129; EC 3.1.1.5]
* 111352799: venom acid phosphatase Acph-1-like [K14410; EC 3.1.3.2]
* 111353272: prostatic acid phosphatase-like [K14410; EC 3.1.3.2]
* 111360617: prostatic acid phosphatase isoform X1 [K14410; EC 3.1.3.2]
* LOC111352938 (111352938): sphingomyelin phosphodiesterase isoform X1 [K12350; EC 3.1.4.12]
* 111358539: N(4)-(Beta-N-acetylglucosaminyl)-L-asparaginase [K01444; EC 3.5.1.26]
* Sap-r (111348215): prosaposin [K12382]
* Ppt2 (111352287): lysosomal thioesterase PPT2 homolog isoform X1 [K01074; EC 3.1.2.22]
* Ppt1 (111358881): palmitoyl-protein thioesterase 1 [K01074; EC 3.1.2.22]
* LOC111352283 (111352283): lysosome-associated membrane glycoprotein 2-like [K06528]
* 111351940: 23 kDa integral membrane protein-like [K06497]
* 111351961: CD63 antigen-like [K06497]
* 111351997: CD63 antigen [K06497]
* 111352084: CD63 antigen-like [K06497]
* 111352145: 23 kDa integral membrane protein-like isoform X1 [K06497]
* 111354679: leukocyte surface antigen CD53-like [K06497]
* 111356868: leukocyte surface antigen CD53-like [K06497]
* Npc1a (111353775): Niemann-Pick C1 protein isoform X1 [K12385]
* 111356472: Niemann-Pick type protein homolog 1B-like [K12385]
* 111350400: epididymal secretory protein E1-like [K13443]
* 111350402: protein NPC2 homolog [K13443]
* 111356566: uncharacterized protein LOC111356566 [K13443]
* 111356743: ecdysteroid-regulated 16 kDa protein [K13443]
* 111356897: MD-2-related lipid-recognition protein-like [K13443]
* 111360198: uncharacterized protein LOC111360198 [K13443]
* 111360237: uncharacterized protein LOC111360237 [K13443]
* 111360309: epididymal secretory protein E1-like [K13443]
* 111360394: uncharacterized protein LOC111360394 [K13443]
* 111360459: uncharacterized protein LOC111360459 [K13443]
* Ctns (111349743): cystinosin homolog isoform X1 [K12386]
* Picot (111347893): putative inorganic phosphate cotransporter isoform X1 [K12301]
* 111347988: putative inorganic phosphate cotransporter [K12301]
* 111365052: sialin [K12301]
* 111348019: lysosomal-associated transmembrane protein 4A-like [K12387]
* 111365094: lysosomal-associated transmembrane protein 4B-like [K12387]
* Cln7 (111357440): major facilitator superfamily domain-containing protein 8 [K12307]
* LOC111350979 (111350979): heparan-alpha-glucosaminide N-acetyltransferase-like [K10532; EC 2.3.1.78]
* Hgsnat (111358472): heparan-alpha-glucosaminide N-acetyltransferase isoform X1 [K10532; EC 2.3.1.78]
* 111349323: sulfatase-modifying factor 1 [K13444; EC 1.8.3.7]
* 111356762: uncharacterized protein LOC111356762 [K10089]
* Chc (111360051): clathrin heavy chain [K04646]
* AP-1gamma (111351659): AP-1 complex subunit gamma-1 isoform X1 [K12391]
* AP-1-2beta (111360003): AP-1 complex subunit beta-1 [K12392]
* AP-1mu (111362379): AP-1 complex subunit mu-1 [K12393]
* AP-1sigma (111356123): AP-1 complex subunit sigma-2 isoform X1 [K12394]
* garnet (111353403): AP-3 complex subunit delta [K12396]
* rb (111355063): AP-3 complex subunit beta-2 isoform X1 [K12397]
* carmine (111356754): AP-3 complex subunit mu-1 [K12398]
* or (111350082): AP-3 complex subunit sigma-1 isoform X1 [K12399]
* Gga (111347846): ADP-ribosylation factor-binding protein GGA2 isoform X1 [K12404]
* 111350473: lipopolysaccharide-induced tumor necrosis factor-alpha factor homolog [K19363]
* 111350667: lipopolysaccharide-induced tumor necrosis factor-alpha factor homolog [K19363]
* 111352086: lipopolysaccharide-induced tumor necrosis factor-alpha factor homolog isoform X1 [K19363]
* 111356428: lipopolysaccharide-induced tumor necrosis factor-alpha factor-like [K19363]
* 111358320: lipopolysaccharide-induced tumor necrosis factor-alpha factor homolog [K19363]
* 111358505: lipopolysaccharide-induced tumor necrosis factor-alpha factor homolog [K19363]
* 111358506: lipopolysaccharide-induced tumor necrosis factor-alpha factor homolog [K19363]
* 111358510: lipopolysaccharide-induced tumor necrosis factor-alpha factor homolog [K19363]
* 111358521: lipopolysaccharide-induced tumor necrosis factor-alpha factor homolog [K19363]
* 111358560: lipopolysaccharide-induced tumor necrosis factor-alpha factor homolog [K19363]
* 111358562: lipopolysaccharide-induced tumor necrosis factor-alpha factor homolog [K19363]
* 111358680: lipopolysaccharide-induced tumor necrosis factor-alpha factor-like [K19363]
* 111360869: lipopolysaccharide-induced tumor necrosis factor-alpha factor homolog [K19363]
* 111350775: TLD domain-containing protein 1 isoform X1 [K27947]
* 111352786: cathepsin L1-like
* 111352787: cathepsin L1-like
* 111352796: cathepsin L1-like
